# Solute transport > carrier-mediated transport > DMT superfamily > NST-TPT group > nucleotide sugar transporter (UUAT)

Organism: Tarenaya hassleriana
Source: MapMan bin assignment (PLAZA 5.0)

Genes assigned to this bin (8):
THA.LOC104809433, THA.LOC104816563, THA.LOC104816673, THA.LOC104818296, THA.LOC104823138, THA.LOC104823566, THA.LOC104826859, THA.LOC104826892

Identifier: 24.2.1.1.11
Parent bin: Solute transport > carrier-mediated transport > DMT superfamily > NST-TPT group
